Streptomycin biosynthesis in Cupriavidus cauae
Subsystem of 2608999.3 (emmamglass/ProbioticsAndWomensHealth), a genome-scale metabolic model of Cupriavidus cauae. It holds 6 reactions and 11 genes.
The model file names no subsystems; reactions are grouped by the subsystem or pathway that their identifiers have in BiGG, VMH, KEGG or MetaCyc, so a group may be only a fragment of its pathway.
The model names genes by KEGG entries, such as brh:RBRH_01407. These are probably homologs, not this organism's own genes.

1. Hexokinase, EC 2.7.1.1, 2.7.1.2
   D-Glucose + ATP <=> D-glucose-6-phosphate + ADP + H+  (cytosol)
   Genes: brh:RBRH_01407 or reh:H16_B2564 or bvi:Bcep1808_0881 or aon:DEH84_11885 or mtim:DIR46_18455

2. Dttp:Alpha-D-Glucose-1-Phosphate Thymidylyltransferase, EC 2.7.7.24
   TTP + Glucose-1-phosphate <=> PPi + dTDPglucose  (cytosol)
   Genes: rme:Rmet_2733

3. Dtdp-Glucose 4,6-Dehydratase, EC 4.2.1.46
   dTDPglucose => dTDP-4-oxo-6-deoxy-D-glucose + H2O  (cytosol)
   Genes: cgd:CR3_0489

4. dTDP-4-dehydro-6-deoxy-D-glucose 3,5-epimerase, EC 5.1.3.13
   dTDP-4-oxo-6-deoxy-D-glucose <=> dTDP-4-oxo-L-rhamnose  (cytosol)
   Genes: rso:RSc0685

5. Dtdp-4-Dehydrorhamnose Reductase, EC 1.1.1.133
   dTDP-4-oxo-L-rhamnose + NADPH + H+ <=> dTDP-rhamnose + NADP  (cytosol)
   Genes: cnc:CNE_1c28580

6. Myo-Inositol-1(Or 4)-Monophosphatase, EC 3.1.3.25
   Inositol 3-phosphate + H2O => Phosphate + L-Inositol  (cytosol)
   Genes: mex:Mext_4559 or cgd:CR3_0995

Genes: brh:RBRH_01407, reh:H16_B2564, bvi:Bcep1808_0881, aon:DEH84_11885, mtim:DIR46_18455, rme:Rmet_2733, mex:Mext_4559, cgd:CR3_0995, cgd:CR3_0489, cnc:CNE_1c28580, rso:RSc0685